Pathway: Base excision repair - Caldisphaera lagunensis
KEGG pathway clg03410
Organism: Caldisphaera lagunensis (Prokaryotes > Archaea > Thermoproteota > Caldisphaera)
Derived from the reference map by orthology, which does not show that the pathway is active here.
Class: Genetic Information Processing > Replication and repair

Genes
- Calag_0658: putative endoIII-related endonuclease [K10773; EC 3.2.2.-, 4.2.99.18]
- Calag_1393: DNA polymerase sliding clamp subunit [K04802]
- Calag_0208: DNA polymerase sliding clamp subunit [K04802]
- Calag_0394: proliferating cell nuclear antigen PCNA [K04802]
- Calag_1412: flap structure-specific endonuclease [K04799; EC 3.1.-.-]
- Calag_1450: ATP-dependent DNA ligase [K10747; EC 6.5.1.1, 6.5.1.6, 6.5.1.7]
- Calag_0734: uracil-DNA glycosylase, family 4 [K21929; EC 3.2.2.27]
- Calag_1008: uracil-DNA glycosylase [K21929; EC 3.2.2.27]
- Calag_0119: exodeoxyribonuclease III [K01142; EC 3.1.11.2]
